Protein lipoylation via exogenous pathway in Alloprevotella rava F0323

Class: Protein modification. Proteins placed by automatic annotation (unreviewed entries).

Sub-pathway: protein N(6)-(lipoyl)lysine from lipoate
Step 1 of 2: lipoate--protein ligase (EC 6.3.1.20). Genes: HMPREF9332_00186 (G5G9D5)
  L-lysyl-[lipoyl-carrier protein] + (R)-lipoate + ATP = N(6)-[(R)-lipoyl]-L-lysyl-[lipoyl-carrier protein] + AMP + diphosphate + H(+) [RHEA:49288]
